Isoprenoid biosynthesis in Streptobacillus moniliformis DSM 12112

Genome GCF_000024565.1 (Fusobacteriota); 7 of 18 orthologous groups present.

- GpsA, Glycerol-3-phosphate dehydrogenase (COG0240; EC 1.1.1.94): SMON_RS02970 (WP_012858609.1, 333 aa)
- PksG, 3-hydroxy-3-methylglutaryl CoA synthase (COG3425; EC 2.3.3.10): SMON_RS06570 (WP_012859290.1, 383 aa)
- HMG1, Hydroxymethylglutaryl-CoA reductase (COG1257; EC 1.1.1.34): SMON_RS06565 (WP_012859289.1, 406 aa)
- ERG12, Mevalonate kinase (COG1577; EC 2.7.1.36): SMON_RS05700 (WP_012859130.1, 288 aa), SMON_RS05710 (WP_012859132.1, 276 aa)
- MVD1, Mevalonate pyrophosphate decarboxylase (COG3407; EC 4.1.1.33): SMON_RS05705 (WP_012859131.1, 295 aa)
- LldD, Isopentenyl-diphosphate delta-isomerase (COG1304; EC 5.3.3.2): SMON_RS00045 (WP_012858067.1, 312 aa)
- IspA, Geranylgeranyl pyrophosphate synthase (COG0142; EC 2.5.1.10): SMON_RS03190 (WP_012858650.1, 282 aa)
Not found in this genome: GlpA (COG0578), DAK1 (COG2376), GldA (COG0371), ERG8 (COG3890), Idi (COG1443), Dxr (COG0743), IspD (COG1211), IspE (COG1947), IspF (COG0245), IspG (COG0821), IspH (COG0761)
